Organism: Phytopseudomonas punonensis. Proteins placed by automatic annotation (unreviewed entries).

Sub-pathway: prephenate from chorismate
Step 1 of 1: chorismate mutase (EC 5.4.99.5); prephenate dehydratase (EC 4.2.1.51). Genes: SAMN05216288_4501 (A0A1M7M8M8)
  chorismate = prephenate [RHEA:13897]
  prephenate + H(+) = 3-phenylpyruvate + CO2 + H2O [RHEA:21648]

Pathway: prephenate biosynthesis (metabolic intermediate biosynthesis) in Phytopseudomonas punonensis.
